A KEGG organism pathway
Organism: Kangiella aquimarina (Prokaryotes > Bacteria > other Gammaproteobacteria > Kangiella)
Derived from the reference map by orthology, which does not show that the pathway is active here.
Only part of this genome's gene assignments is listed here.

Reaction sequence 1
Step 1: Phosphatidate => CDP-diacylglycerol. CTP + Phosphatidate <=> Diphosphate + CDP-diacylglycerol (R01799, EC 2.7.7.41). Catalysed by phosphatidate cytidylyltransferase: SR900_05045, SR900_05335.
Step 2: CDP-diacylglycerol => Phosphatidylserine. CDP-diacylglycerol + L-Serine <=> CMP + Phosphatidylserine (R01800, EC 2.7.8.8). Catalysed by CDP-diacylglycerol---serine O-phosphatidyltransferase: pssA (SR900_09095).
Step 3: Phosphatidylserine => Phosphatidylethanolamine. Phosphatidylserine <=> Phosphatidylethanolamine + CO2 (R02055, EC 4.1.1.65). Catalysed by phosphatidylserine decarboxylase: asd (SR900_12070).

Further reactions
- 1,2-Diacyl-sn-glycerol => Phosphatidate. ATP + 1,2-Diacyl-sn-glycerol <=> ADP + Phosphatidate (R02240, EC 2.7.1.107). Catalysed by diacylglycerol kinase (ATP): SR900_04280.
- Phosphatidylcholine => 1-Acyl-sn-glycero-3-phosphocholine. Phosphatidylcholine + H2O <=> 1-Acyl-sn-glycero-3-phosphocholine + Fatty acid (R01315, EC 3.1.1.4). Catalysed by phospholipase A1/A2: SR900_11685.
- Phosphatidylcholine => 2-Acyl-sn-glycero-3-phosphocholine. Phosphatidylcholine + H2O <=> 2-Acyl-sn-glycero-3-phosphocholine + Fatty acid (R01316, EC 3.1.1.32). Catalysed by phospholipase A1/A2: SR900_11685.
- sn-Glycero-3-phosphocholine => sn-Glycerol 3-phosphate + Choline. sn-Glycero-3-phosphocholine + H2O <=> Choline + sn-Glycerol 3-phosphate (R01030, EC 3.1.4.46). Catalysed by glycerophosphoryl diester phosphodiesterase: SR900_06045.
- sn-Glycerol 3-phosphate <=> Glycerone phosphate. sn-Glycerol 3-phosphate + NAD+ <=> Glycerone phosphate + NADH + H+ (R00842, EC 1.1.1.94). Catalysed by glycerol-3-phosphate dehydrogenase (NAD(P)+): gpsA (SR900_03495).
- 1-Acyl-sn-glycerol 3-phosphate => Phosphatidate. Phosphatidate + CoA <=> 1-Acyl-sn-glycerol 3-phosphate + Acyl-CoA (R02241, EC 2.3.1.51). Catalysed by 1-acyl-sn-glycerol-3-phosphate acyltransferase: SR900_06365, SR900_09135.
- sn-Glycerol 3-phosphate <=> Glycerone phosphate. sn-Glycerol 3-phosphate + NADP+ <=> Glycerone phosphate + NADPH + H+ (R00844, EC 1.1.1.94). Catalysed by glycerol-3-phosphate dehydrogenase (NAD(P)+): gpsA.
- sn-Glycerol 3-phosphate => 1-Acyl-sn-glycerol 3-phosphate. sn-Glycerol 3-phosphate + Acyl-CoA <=> 1-Acyl-sn-glycerol 3-phosphate + CoA (R00851, EC 2.3.1.15). Catalysed by glycerol-3-phosphate O-acyltransferase: plsB (SR900_01360).
- sn-Glycerol 3-phosphate => CDP-glycerol. CTP + sn-Glycerol 3-phosphate <=> Diphosphate + CDP-glycerol (R00856, EC 2.7.7.39). Catalysed by glycerol-3-phosphate cytidylyltransferase: SR900_02260.
- sn-Glycerol 3-phosphate => 1-Acyl-sn-glycerol 3-phosphate. Acyl phosphate + sn-Glycerol 3-phosphate <=> 1-Acyl-sn-glycerol 3-phosphate + Orthophosphate (R12241, EC 2.3.1.275). Catalysed by acyl phosphate:glycerol-3-phosphate acyltransferase: plsY (SR900_04065).
- Phosphatidylserine => 2-Acyl-sn-glycero-3-phosphoserine. Phosphatidylserine + H2O <=> 2-Acyl-sn-glycero-3-phosphoserine + Fatty acid (R04034, EC 3.1.1.32). Catalysed by phospholipase A1/A2: SR900_11685.
- Phosphatidylethanolamine => 1-Acyl-sn-glycero-3-phosphoethanolamine. Phosphatidylethanolamine + H2O <=> 1-Acyl-sn-glycero-3-phosphoethanolamine + Fatty acid (R02053, EC 3.1.1.4). Catalysed by phospholipase A1/A2: SR900_11685.
- sn-Glycero-3-phosphoethanolamine => Ethanolamine + sn-Glycerol 3-phosphate. sn-Glycero-3-phosphoethanolamine + H2O <=> Ethanolamine + sn-Glycerol 3-phosphate (R01470, EC 3.1.4.46). Catalysed by glycerophosphoryl diester phosphodiesterase: SR900_06045.
- Phosphatidylethanolamine => 2-Acyl-sn-glycero-3-phosphoethanolamine. Phosphatidylethanolamine + H2O <=> 2-Acyl-sn-glycero-3-phosphoethanolamine + Fatty acid (R02054, EC 3.1.1.32). Catalysed by phospholipase A1/A2: SR900_11685.
- CDP-diacylglycerol => Phosphatidylglycerophosphate. CDP-diacylglycerol + sn-Glycerol 3-phosphate <=> CMP + Phosphatidylglycerophosphate (R01801, EC 2.7.8.5). Catalysed by CDP-diacylglycerol---glycerol-3-phosphate 3-phosphatidyltransferase: pgsA (SR900_06260).
- Phosphatidylglycerophosphate => Phosphatidylglycerol. Phosphatidylglycerophosphate + H2O <=> Phosphatidylglycerol + Orthophosphate (R02029, EC 3.1.3.27). Catalysed by phosphatidylglycerophosphatase A: SR900_12200.
- CDP-diacylglycerol + Phosphatidylglycerol => Cardiolipin. Phosphatidylglycerol + CDP-diacylglycerol <=> Cardiolipin + CMP (R02030, EC 2.7.8.41). Catalysed by cardiolipin synthase (CMP-forming): SR900_09865.

This pathway is Glycerophospholipid metabolism - Kangiella aquimarina.
KEGG pathway kam00564
Class: Metabolism > Lipid metabolism

Modules complete in this genome
- Phosphatidylethanolamine (PE) biosynthesis, PA => PS => PE (M00093)
